EMBL GEMs Streptomyces uncialis DCA2648: Transport, Inner Membrane
Organism: Streptomyces uncialis DCA2648
157 reactions and 90 genes.
The model file names no subsystems; reactions are grouped by the subsystem or pathway that their identifiers have in BiGG, VMH, KEGG or MetaCyc, so a group may be only a fragment of its pathway.

reaction | equation | compartment | EC | gene rule | PMID
1,2 diacylglycerol transport via flipping (periplasm to cytoplasm, n-C12:0) | 1,2-Diacyl-sn-glycerol (didodecanoyl, n-C12:0) [periplasm] => 1,2-Diacyl-sn-glycerol (didodecanoyl, n-C12:0) [cytosol] | several | - | - | -
1,2 diacylglycerol transport via flipping (periplasm to cytoplasm, n-C14:0) | 1,2-Diacyl-sn-glycerol (ditetradecanoyl, n-C14:0) [periplasm] => 1,2-Diacyl-sn-glycerol (ditetradecanoyl, n-C14:0) [cytosol] | several | - | - | -
1,2 diacylglycerol transport via flipping (periplasm to cytoplasm, n-C14:1) | 1,2-Diacyl-sn-glycerol (ditetradec-7-enoyl, n-C14:1) [periplasm] => 1,2-Diacyl-sn-glycerol (ditetradec-7-enoyl, n-C14:1) [cytosol] | several | - | - | -
1,2 diacylglycerol transport via flipping (periplasm to cytoplasm, n-C16:1) | 1,2-Diacyl-sn-glycerol (dihexadec-9-enoyl, n-C16:1) [periplasm] => 1,2-Diacyl-sn-glycerol (dihexadec-9-enoyl, n-C16:1) [cytosol] | several | - | - | -
1,2 diacylglycerol transport via flipping (periplasm to cytoplasm, n-C18:0) | 1,2-Diacyl-sn-glycerol (dioctadecanoyl, n-C18:0) [periplasm] => 1,2-Diacyl-sn-glycerol (dioctadecanoyl, n-C18:0) [cytosol] | several | - | - | -
1,2 diacylglycerol transport via flipping (periplasm to cytoplasm, n-C18:1) | 1,2-Diacyl-sn-glycerol (dioctadec-11-enoyl, n-C18:1) [periplasm] => 1,2-Diacyl-sn-glycerol (dioctadec-11-enoyl, n-C18:1) [cytosol] | several | - | - | -
2-Acyl-sn-glycero-3-phosphatidate (n-C16:0) transporter via facilitated diffusion (periplasm) | 2-hexadecanoyl-sn-glycerol 3-phosphate [periplasm] => 2-hexadecanoyl-sn-glycerol 3-phosphate [cytosol] | several | - | - | -
2-Acyl-sn-glycero-3-phosphatidate (n-C16:1) transporter via facilitated diffusion (periplasm) | 2-hexadec-9-enoyl-sn-glycerol 3-phosphate [periplasm] => 2-hexadec-9-enoyl-sn-glycerol 3-phosphate [cytosol] | several | - | - | -
2-Acyl-sn-glycero-3-phosphoethanolamine (n-C12:0) transporter via facilitated diffusion (periplasm) | 2-Acyl-sn-glycero-3-phosphoethanolamine (n-C12:0) [periplasm] => 2-Acyl-sn-glycero-3-phosphoethanolamine (n-C12:0) [cytosol] | several | - | - | -
2-Acyl-sn-glycero-3-phosphoethanolamine (n-C14:0) transporter via facilitated diffusion (periplasm) | 2-Acyl-sn-glycero-3-phosphoethanolamine (n-C14:0) [periplasm] => 2-Acyl-sn-glycero-3-phosphoethanolamine (n-C14:0) [cytosol] | several | - | - | -
2-Acyl-sn-glycero-3-phosphoethanolamine (n-C14:1) transporter via facilitated diffusion (periplasm) | 2-Acyl-sn-glycero-3-phosphoethanolamine (n-C14:1) [periplasm] => 2-Acyl-sn-glycero-3-phosphoethanolamine (n-C14:1) [cytosol] | several | - | - | -
2-Acyl-sn-glycero-3-phosphoethanolamine (n-C16:0) transporter via facilitated diffusion (periplasm) | 2-Acyl-sn-glycero-3-phosphoethanolamine (n-C16:0) [periplasm] => 2-Acyl-sn-glycero-3-phosphoethanolamine (n-C16:0) [cytosol] | several | - | - | -
2-Acyl-sn-glycero-3-phosphoethanolamine (n-C16:1) transporter via facilitated diffusion (periplasm) | 2-Acyl-sn-glycero-3-phosphoethanolamine (n-C16:1) [periplasm] => 2-Acyl-sn-glycero-3-phosphoethanolamine (n-C16:1) [cytosol] | several | - | - | -
2-Acyl-sn-glycero-3-phosphoethanolamine (n-C18:0) transporter via facilitated diffusion (periplasm) | 2-Acyl-sn-glycero-3-phosphoethanolamine (n-C18:0) [periplasm] => 2-Acyl-sn-glycero-3-phosphoethanolamine (n-C18:0) [cytosol] | several | - | - | -
2-Acyl-sn-glycero-3-phosphoethanolamine (n-C18:1) transporter via facilitated diffusion (periplasm) | 2-Acyl-sn-glycero-3-phosphoethanolamine (n-C18:1) [periplasm] => 2-Acyl-sn-glycero-3-phosphoethanolamine (n-C18:1) [cytosol] | several | - | - | -
2-Acyl-sn-glycero-3-phosphoglycerol (n-C12:0) transporter via facilitated diffusion (periplasm) | 2-Acyl-sn-glycero-3-phosphoglycerol (n-C12:0) [periplasm] => 2-Acyl-sn-glycero-3-phosphoglycerol (n-C12:0) [cytosol] | several | - | - | -
2-Acyl-sn-glycero-3-phosphoglycerol (n-C14:0) transporter via facilitated diffusion (periplasm) | 2-Acyl-sn-glycero-3-phosphoglycerol (n-C14:0) [periplasm] => 2-Acyl-sn-glycero-3-phosphoglycerol (n-C14:0) [cytosol] | several | - | - | -
2-Acyl-sn-glycero-3-phosphoglycerol (n-C14:1) transporter via facilitated diffusion (periplasm) | 2-Acyl-sn-glycero-3-phosphoglycerol (n-C14:1) [periplasm] => 2-Acyl-sn-glycero-3-phosphoglycerol (n-C14:1) [cytosol] | several | - | - | -
2-Acyl-sn-glycero-3-phosphoglycerol (n-C16:0) transporter via facilitated diffusion (periplasm) | 2-Acyl-sn-glycero-3-phosphoglycerol (n-C16:0) [periplasm] => 2-Acyl-sn-glycero-3-phosphoglycerol (n-C16:0) [cytosol] | several | - | - | -
2-Acyl-sn-glycero-3-phosphoglycerol (n-C16:1) transporter via facilitated diffusion (periplasm) | 2-Acyl-sn-glycero-3-phosphoglycerol (n-C16:1) [periplasm] => 2-Acyl-sn-glycero-3-phosphoglycerol (n-C16:1) [cytosol] | several | - | - | -
2-Acyl-sn-glycero-3-phosphoglycerol (n-C18:0) transporter via facilitated diffusion (periplasm) | 2-Acyl-sn-glycero-3-phosphoglycerol (n-C18:0) [periplasm] => 2-Acyl-sn-glycero-3-phosphoglycerol (n-C18:0) [cytosol] | several | - | - | -
2-Acyl-sn-glycero-3-phosphoglycerol (n-C18:1) transporter via facilitated diffusion (periplasm) | 2-Acyl-sn-glycero-3-phosphoglycerol (n-C18:1) [periplasm] => 2-Acyl-sn-glycero-3-phosphoglycerol (n-C18:1) [cytosol] | several | - | - | -
2DHGLCNkt tpp | H+ [periplasm] + 2-Dehydro-D-gluconate [periplasm] => H+ [cytosol] + 2-Dehydro-D-gluconate [cytosol] | several | - | - | -
4-hydroxybenzoaldehyde transport in via proton symport  (periplasm) | H+ [periplasm] + 4-Hydroxybenzaldehyde [periplasm] => H+ [cytosol] + 4-Hydroxybenzaldehyde [cytosol] | several | - | - | -
4 hydroxyphenylacetate transport in via proton symport periplasm | H+ [periplasm] + 4-Hydroxyphenylacetate [periplasm] => H+ [cytosol] + 4-Hydroxyphenylacetate [cytosol] | several | - | OG711_RS08280 [WP_073790133_1] or WP_073792641.1 | -
4-hydroxy-L-threonine transport | H+ [periplasm] + 4-Hydroxy-L-threonine [periplasm] <=> 4-Hydroxy-L-threonine [cytosol] + H+ [cytosol] | several | - | - | -
4-aminobutyrate transport in via proton symport (periplasm) | 4-Aminobutanoate [periplasm] + H+ [periplasm] => 4-Aminobutanoate [cytosol] + H+ [cytosol] | several | - | WP_079185071.1 | -
Adenine transport via proton symport (reversible) (periplasm) | Adenine [periplasm] + H+ [periplasm] <=> Adenine [cytosol] + H+ [cytosol] | several | - | WP_073783518.1 | -
Adenosine transport in via proton symport (periplasm) | Adenosine [periplasm] + H+ [periplasm] <=> Adenosine [cytosol] + H+ [cytosol] | several | - | - | -
D-alanyl-D-alanine (DalaDala) transport via ABC system (periplasm) | ATP [cytosol] + H2O [cytosol] + D-Alanyl-D-alanine [periplasm] => ADP [cytosol] + D-Alanyl-D-alanine [cytosol] + H+ [cytosol] + Phosphate [cytosol] | several | - | (OG711_RS13695 [WP_073784590_1] and OG711_RS13665 [WP_073784602_1] and OG711_RS28495 [WP_073791485_1] and OG711_RS35570 [WP_079184663_1] and WP_079185018.1) or (WP_073788323.1 and OG711_RS08775 [WP_073789915_1] and WP_073794877.1 and WP_073795650.1 and WP_079185015.1) or (WP_073788323.1 and OG711_RS08775 [WP_073789915_1] and WP_073794877.1 and WP_079185015.1 and WP_079185017.1) | -
L-arginine transport via ABC system (periplasm) | ATP [cytosol] + H2O [cytosol] + L-Arginine [periplasm] => ADP [cytosol] + L-Arginine [cytosol] + H+ [cytosol] + Phosphate [cytosol] | several | 3.6.3.21 | WP_073784853.1 and OG711_RS01090 [WP_079184909_1] | -
Arginine/agmatine antiport (periplasm) | Agmatine [cytosol] + L-Arginine [periplasm] <=> L-Arginine [cytosol] + Agmatine [periplasm] | several | - | - | -
L-asparagine reversible transport via proton symport (periplasm) | L-Asparagine [periplasm] + H+ [periplasm] <=> L-Asparagine [cytosol] + H+ [cytosol] | several | - | WP_073793901.1 | -
Arsenite transporter via sodium antiport (periplasm) | Arsenite [cytosol] + Sodium [periplasm] => Sodium [cytosol] + Arsenite [periplasm] | several | - | WP_073782905.1 | -
Arsenite efflux via ATP hydrolysis (periplasm) | Arsenite [cytosol] + ATP [cytosol] + H2O [cytosol] => ADP [cytosol] + H+ [cytosol] + Phosphate [cytosol] + Arsenite [periplasm] | several | 3.6.3.16 | WP_073792407.1 | -
L-aspartate transport in via proton symport (periplasm) | L-Aspartate [periplasm] + H+ [periplasm] => L-Aspartate [cytosol] + H+ [cytosol] | several | - | OG711_RS23040 [WP_073792980_1] | -
Butanesulfonate transport via ABC system (periplasm) | ATP [cytosol] + H2O [cytosol] + Butanesulfonate [periplasm] => ADP [cytosol] + Butanesulfonate [cytosol] + H+ [cytosol] + Phosphate [cytosol] | several | - | OG711_RS09355 [WP_073789754_1] and WP_073789756.1 and OG711_RS09360 [WP_079184746_1] | -
Benzyl alcohol transport in via proton symport (periplasm) | H+ [periplasm] + Benzyl alcohol [periplasm] => H+ [cytosol] + Benzyl alcohol [cytosol] | several | - | - | -
Benzoate transport in via proton symport (periplasm) | H+ [periplasm] + Benzoate [periplasm] => H+ [cytosol] + Benzoate [cytosol] | several | - | WP_079184727.1 | -
Catechol transport via diffusion   periplasm | Catechol [periplasm] <=> Catechol [cytosol] | several | - | - | -
Cellobiose transport via PEPPyr PTS | Phosphoenolpyruvate [cytosol] + Cellobiose [extracellular space] => Pyruvate [cytosol] + 6pgg c [cytosol] | several | - | - | -
L-Cysteinylglycine (Cys-Gly) transport via ABC system (periplasm) | ATP [cytosol] + H2O [cytosol] + Cys-Gly [periplasm] => ADP [cytosol] + Cys-Gly [cytosol] + H+ [cytosol] + Phosphate [cytosol] | several | - | OG711_RS13695 [WP_073784590_1] and OG711_RS13665 [WP_073784602_1] and OG711_RS28495 [WP_073791485_1] and OG711_RS35570 [WP_079184663_1] and WP_079185018.1 | -
Choline transport via ABC system (periplasm) | ATP [cytosol] + H2O [cytosol] + Choline [periplasm] => ADP [cytosol] + Choline [cytosol] + H+ [cytosol] + Phosphate [cytosol] | several | - | WP_073793949.1 and OG711_RS24940 [WP_073794453_1] and WP_079185099.1 | -
Chitobiose transport via PEP:Pyr PTS (periplasm) | Phosphoenolpyruvate [cytosol] + N,N'-diacetylchitobiose [periplasm] => Diacetylchitobiose-6-phosphate [cytosol] + Pyruvate [cytosol] | several | - | WP_073791754.1 | -
CITt kt | Citrate [periplasm] + H+ [periplasm] => Citrate [cytosol] + H+ [cytosol] | several | - | WP_073792310.1 | -
CO2 transporter via diffusion (periplasm) | CO2 [periplasm] <=> CO2 [cytosol] | several | - | none (spontaneous) | -
L-carnitine transport via ABC system (periplasm) | ATP [cytosol] + H2O [cytosol] + L-Carnitine [periplasm] => ADP [cytosol] + L-Carnitine [cytosol] + H+ [cytosol] + Phosphate [cytosol] | several | - | WP_073793949.1 and OG711_RS24940 [WP_073794453_1] and WP_079185099.1 | -
L-carnitine outward transport (H+ antiport) | L-Carnitine [periplasm] + H+ [periplasm] <=> L-Carnitine [cytosol] + H+ [cytosol] | several | - | - | -
Cyanate transport via proton symport (periplasm) | Cyanate [periplasm] + H+ [periplasm] => Cyanate [cytosol] + H+ [cytosol] | several | - | WP_079184842.1 | -
L-cysteine uptake via ABC system (periplasm) | ATP [cytosol] + H2O [cytosol] + L-Cysteine [periplasm] => ADP [cytosol] + L-Cysteine [cytosol] + H+ [cytosol] + Phosphate [cytosol] | several | 3.6.3.21 | OG711_RS12905 [WP_073784856_1] and WP_073792330.1 and WP_073792413.1 | -
Cytidine transport in via proton symport (periplasm) | Cytidine [periplasm] + H+ [periplasm] <=> Cytidine [cytosol] + H+ [cytosol] | several | - | - | -
D-alanine transport in via proton symport (periplasm) | D-Alanine [periplasm] + H+ [periplasm] => D-Alanine [cytosol] + H+ [cytosol] | several | - | - | -
Deoxy D ribose transport via proton symport periplasm | H+ [periplasm] + Deoxyribose [periplasm] <=> H+ [cytosol] + Deoxyribose [cytosol] | several | - | - | -
1-deoxy-d-xyluose transport | H+ [periplasm] + 1-deoxy-D-xylulose [periplasm] => 1-deoxy-D-xylulose [cytosol] + H+ [cytosol] | several | - | - | -
Ethanesulfonate transport via ABC system (periplasm) | ATP [cytosol] + H2O [cytosol] + Ethanesulfonate [periplasm] => ADP [cytosol] + Ethanesulfonate [cytosol] + H+ [cytosol] + Phosphate [cytosol] | several | - | (OG711_RS35360 [WP_073788889_1] and OG711_RS35350 [WP_073788891_1] and WP_079184672.1) or (OG711_RS09355 [WP_073789754_1] and WP_073789756.1 and OG711_RS09360 [WP_079184746_1]) | -
Ethanol reversible transport via diffusion (periplasm) | Ethanol [periplasm] <=> Ethanol [cytosol] | several | - | none (spontaneous) | -
Fatty-acid--CoA ligase (isobutanoate transport via vectoral Co-A coupling) | ATP [cytosol] + CoA [cytosol] + H+ [periplasm] + Isobutyrate [periplasm] => AMP [cytosol] + H+ [cytosol] + Diphosphate [cytosol] + Isobutyryl-CoA [cytosol] | several | - | WP_073788602.1 | -
Fatty-acid--CoA ligase (butanoate transport via vectoral Co-A coupling) | ATP [cytosol] + CoA [cytosol] + Butyrate (n-C4:0) [periplasm] + H+ [periplasm] => AMP [cytosol] + Butanoyl-CoA [cytosol] + H+ [cytosol] + Diphosphate [cytosol] | several | - | WP_073788602.1 | -
Fatty-acid--CoA ligase (isovalerate transport via vectoral Co-A coupling) | ATP [cytosol] + CoA [cytosol] + H+ [periplasm] + 3-Methylbutanoic acid [periplasm] => AMP [cytosol] + H+ [cytosol] + Diphosphate [cytosol] + Isovaleryl-CoA [cytosol] | several | - | WP_073788602.1 | -
Iron (II) transport via ABC system (GTP) (periplasm) | GTP [cytosol] + H2O [cytosol] + Fe2+ [periplasm] => Fe2+ [cytosol] + GDP [cytosol] + H+ [cytosol] + Phosphate [cytosol] | several | - | WP_073793697.1 | -
Iron (III) transport via ABC system (GTP) (periplasm) | GTP [cytosol] + H2O [cytosol] + Fe3+ [periplasm] => Fe3+ [cytosol] + GDP [cytosol] + H+ [cytosol] + Phosphate [cytosol] | several | - | WP_073793697.1 | -
Enterochelin transport2 via ABC system periplasm | ATP [cytosol] + Enterochelin [cytosol] + H2O [cytosol] => ADP [cytosol] + H+ [cytosol] + Phosphate [cytosol] + Enterochelin [periplasm] | several | - | WP_073794377.1 | -
Enterochelin transport (secretion) | Enterochelin [cytosol] + H+ [periplasm] => H+ [cytosol] + Enterochelin [periplasm] | several | - | WP_073786367.1 or WP_079185052.1 | -
Formamide transport | Formamide [cytosol] <=> Formamide [periplasm] | several | - | - | -
Sn-glycerol-3-phosphoethanolamine transport via ABC system (periplasm) | ATP [cytosol] + H2O [cytosol] + Sn-Glycero-3-phosphoethanolamine [periplasm] => ADP [cytosol] + Sn-Glycero-3-phosphoethanolamine [cytosol] + H+ [cytosol] + Phosphate [cytosol] | several | - | - | -
D-galactose transport via ABC system (periplasm) | ATP [cytosol] + H2O [cytosol] + D-Galactose [periplasm] => ADP [cytosol] + D-Galactose [cytosol] + H+ [cytosol] + Phosphate [cytosol] | several | 3.6.3.17 | (WP_073784083.1 and OG711_RS35000 [WP_073789014_1] and WP_073793729.1) or (OG711_RS35000 [WP_073789014_1] and WP_073789019.1 and WP_073793729.1) | -
L-galactonate transport via proton symport (periplasm) | L-Galactonate [periplasm] + H+ [periplasm] => L-Galactonate [cytosol] + H+ [cytosol] | several | - | WP_073792641.1 | -
D-galactose transport in via proton symport (periplasm) | D-Galactose [periplasm] + H+ [periplasm] => D-Galactose [cytosol] + H+ [cytosol] | several | - | WP_079185009.1 | -
D-galacturonate transport via proton symport, reversible (periplasm) | D-Galacturonate [periplasm] + H+ [periplasm] <=> D-Galacturonate [cytosol] + H+ [cytosol] | several | - | WP_073786104.1 | -
D-glucose transport via ABC system (periplasm) | ATP [cytosol] + H2O [cytosol] + D-Glucose [periplasm] => ADP [cytosol] + D-Glucose [cytosol] + H+ [cytosol] + Phosphate [cytosol] | several | 3.6.3.17 | (WP_073784083.1 and OG711_RS35000 [WP_073789014_1] and WP_073793729.1) or (OG711_RS35000 [WP_073789014_1] and WP_073789019.1 and WP_073793729.1) | -
D-gluconate transport via proton symport, reversible (periplasm) | D-Gluconate [periplasm] + H+ [periplasm] <=> D-Gluconate [cytosol] + H+ [cytosol] | several | - | OG711_RS14160 [WP_073784482_1] or WP_073789881.1 or OG711_RS31100 [WP_073792295_1] | -
D-glucose transport in via proton symport (periplasm) | D-Glucose [periplasm] + H+ [periplasm] => D-Glucose [cytosol] + H+ [cytosol] | several | - | OG711_RS11380 [WP_073793307_1] or WP_079185009.1 | -
D-glucuronate transport via proton symport, reversible (periplasm) | D-Glucuronate [periplasm] + H+ [periplasm] <=> D-Glucuronate [cytosol] + H+ [cytosol] | several | - | WP_073786104.1 | -
L-glutamate transport via proton symport, reversible (periplasm) | L-Glutamate [periplasm] + H+ [periplasm] <=> L-Glutamate [cytosol] + H+ [cytosol] | several | - | OG711_RS23040 [WP_073792980_1] | -
Sn-Glycerol 3-phosphate transport via ABC system (periplasm) | ATP [cytosol] + H2O [cytosol] + Glycerol 3-phosphate [periplasm] => ADP [cytosol] + Glycerol 3-phosphate [cytosol] + H+ [cytosol] + Phosphate [cytosol] | several | 3.6.3.20 | - | -
Glycolate transport via proton symport, reversible (periplasm) | Glycolate [periplasm] + H+ [periplasm] <=> Glycolate [cytosol] + H+ [cytosol] | several | - | WP_079184942.1 | -
Glycerol transport via channel (periplasm) | Glycerol [cytosol] <=> Glycerol [periplasm] | several | - | OG711_RS03180 [WP_073786237_1] (can also be spontaneous) | -
Guanosine transport in via proton symport (periplasm) | Guanosine [periplasm] + H+ [periplasm] => Guanosine [cytosol] + H+ [cytosol] | several | - | - | -
Guanine transport in via proton symport (periplasm) | Guanine [periplasm] + H+ [periplasm] => Guanine [cytosol] + H+ [cytosol] | several | - | WP_073783518.1 | -
H2O transport via diffusion (periplasm) | H2O [periplasm] <=> H2O [cytosol] | several | - | none (spontaneous) | -
Hydrogen transport diffusion (periplasm) | H2 [periplasm] <=> H2 [cytosol] | several | - | none (spontaneous) | -
Hexanoate transport via proton symport, reversible (periplasm) | H+ [periplasm] + Hexanoate (n-C6:0) [periplasm] <=> H+ [cytosol] + Hexanoate (n-C6:0) [cytosol] | several | - | - | -
L-histidine transport via ABC system (periplasm) | ATP [cytosol] + H2O [cytosol] + L-Histidine [periplasm] => ADP [cytosol] + H+ [cytosol] + L-Histidine [cytosol] + Phosphate [cytosol] | several | 3.6.3.21 | WP_073784853.1 and OG711_RS01090 [WP_079184909_1] | -
L-histidine reversible transport via proton symport (periplasm) | H+ [periplasm] + L-Histidine [periplasm] <=> H+ [cytosol] + L-Histidine [cytosol] | several | - | OG711_RS36565 [WP_073788454_1] | -
Hypoxanthine transport in via proton symport (periplasm) | H+ [periplasm] + Hypoxanthine [periplasm] => H+ [cytosol] + Hypoxanthine [cytosol] | several | - | WP_073783518.1 | -
ICITt kt | H+ [periplasm] + Isocitrate [periplasm] <=> H+ [cytosol] + Isocitrate [cytosol] | several | - | WP_073792310.1 | -
Isethionate transport via ABC system (periplasm) | ATP [cytosol] + H2O [cytosol] + Isethionic acid [periplasm] => ADP [cytosol] + H+ [cytosol] + Isethionic acid [cytosol] + Phosphate [cytosol] | several | - | (OG711_RS35360 [WP_073788889_1] and OG711_RS35350 [WP_073788891_1] and WP_079184672.1) or (OG711_RS09355 [WP_073789754_1] and WP_073789756.1 and OG711_RS09360 [WP_079184746_1]) | -
Lactose transport via proton aniport (periplasm) | Lactose [cytosol] + H+ [periplasm] => H+ [cytosol] + Lactose [periplasm] | several | - | WP_073787279.1 or WP_073793468.1 | -
Methanol reversible transport via diffusion (periplasm) | Methanol [periplasm] <=> Methanol [cytosol] | several | - | none (spontaneous) | -
Methanesulfonate transport via ABC system (periplasm) | ATP [cytosol] + H2O [cytosol] + Methanesulfonate [periplasm] => ADP [cytosol] + H+ [cytosol] + Methanesulfonate [cytosol] + Phosphate [cytosol] | several | - | (OG711_RS35360 [WP_073788889_1] and OG711_RS35350 [WP_073788891_1] and WP_079184672.1) or (OG711_RS09355 [WP_073789754_1] and WP_073789756.1 and OG711_RS09360 [WP_079184746_1]) | -
NMN permease (periplasm) | NMN [periplasm] => NMN [cytosol] | several | - | WP_073792352.1 | -
Oxaloacetate transport via proton symport 2 H  periplasm | 2 H+ [periplasm] + Oxaloacetate [periplasm] => 2 H+ [cytosol] + Oxaloacetate [cytosol] | several | - | OG711_RS17145 [WP_079184401_1] | -
Oxalate:Formate antiporter (periplasm) | Formate [cytosol] + Oxalate [periplasm] <=> Oxalate [cytosol] + Formate [periplasm] | several | - | - | -
Phosphatidate transport via ABC system (n-C12:0, periplasm) | ATP [cytosol] + H2O [cytosol] + 1,2-didodecanoyl-sn-glycerol 3-phosphate [cytosol] => ADP [cytosol] + H+ [cytosol] + Phosphate [cytosol] + 1,2-didodecanoyl-sn-glycerol 3-phosphate [periplasm] | several | - | WP_073785513.1 or WP_073793570.1 or WP_079184536.1 | -
Phosphatidate transport via ABC system (n-C14:0, periplasm) | ATP [cytosol] + H2O [cytosol] + 1,2-ditetradecanoyl-sn-glycerol 3-phosphate [cytosol] => ADP [cytosol] + H+ [cytosol] + Phosphate [cytosol] + 1,2-ditetradecanoyl-sn-glycerol 3-phosphate [periplasm] | several | - | WP_073785513.1 or WP_073793570.1 or WP_079184536.1 | -
Phosphatidate transport via ABC system (n-C14:1, periplasm) | ATP [cytosol] + H2O [cytosol] + 1,2-ditetradec-7-enoyl-sn-glycerol 3-phosphate [cytosol] => ADP [cytosol] + H+ [cytosol] + Phosphate [cytosol] + 1,2-ditetradec-7-enoyl-sn-glycerol 3-phosphate [periplasm] | several | - | WP_073785513.1 or WP_073793570.1 or WP_079184536.1 | -
Phosphatidate transport via ABC system (n-C16:1, periplasm) | ATP [cytosol] + H2O [cytosol] + 1,2-dihexadec-9-enoyl-sn-glycerol 3-phosphate [cytosol] => ADP [cytosol] + H+ [cytosol] + Phosphate [cytosol] + 1,2-dihexadec-9-enoyl-sn-glycerol 3-phosphate [periplasm] | several | - | WP_073785513.1 or WP_073793570.1 or WP_079184536.1 | -
Phosphatidate transport via ABC system (n-C18:0, periplasm) | ATP [cytosol] + H2O [cytosol] + 1,2-dioctadecanoyl-sn-glycerol 3-phosphate [cytosol] => ADP [cytosol] + H+ [cytosol] + Phosphate [cytosol] + 1,2-dioctadecanoyl-sn-glycerol 3-phosphate [periplasm] | several | - | WP_073785513.1 or WP_073793570.1 or WP_079184536.1 | -
Phosphatidate transport via ABC system (n-C18:1, periplasm) | ATP [cytosol] + H2O [cytosol] + 1,2-dioctadec-11-enoyl-sn-glycerol 3-phosphate [cytosol] => ADP [cytosol] + H+ [cytosol] + Phosphate [cytosol] + 1,2-dioctadec-11-enoyl-sn-glycerol 3-phosphate [periplasm] | several | - | WP_073785513.1 or WP_073793570.1 or WP_079184536.1 | -
Phenylacetic acid transport via sodium symport MSF | Sodium [periplasm] + Phenylacetic acid [periplasm] <=> Sodium [cytosol] + Phenylacetic acid [cytosol] | several | - | - | -
Phosphatidylethanolamine transport via ABC system (n-C12:0, periplasm) | ATP [cytosol] + H2O [cytosol] + Phosphatidylethanolamine (didodecanoyl, n-C12:0) [cytosol] => ADP [cytosol] + H+ [cytosol] + Phosphate [cytosol] + Phosphatidylethanolamine (didodecanoyl, n-C12:0) [periplasm] | several | - | WP_073785513.1 or WP_073793570.1 or WP_079184536.1 or WP_079184678.1 | -
Phosphatidylethanolamine transport via ABC system (n-C14:0, periplasm) | ATP [cytosol] + H2O [cytosol] + Phosphatidylethanolamine (ditetradecanoyl, n-C14:0) [cytosol] => ADP [cytosol] + H+ [cytosol] + Phosphate [cytosol] + Phosphatidylethanolamine (ditetradecanoyl, n-C14:0) [periplasm] | several | - | WP_073785513.1 or WP_073793570.1 or WP_079184536.1 | -
Phosphatidylethanolamine transport via ABC system (n-C14:1, periplasm) | ATP [cytosol] + H2O [cytosol] + Phosphatidylethanolamine (ditetradec-7-enoyl, n-C14:1) [cytosol] => ADP [cytosol] + H+ [cytosol] + Phosphate [cytosol] + Phosphatidylethanolamine (ditetradec-7-enoyl, n-C14:1) [periplasm] | several | - | WP_073785513.1 or WP_073793570.1 or WP_079184536.1 | -
Phosphatidylethanolamine transport via ABC system (n-C16:0, periplasm) | ATP [cytosol] + H2O [cytosol] + Phosphatidylethanolamine (dihexadecanoyl, n-C16:0) [cytosol] => ADP [cytosol] + H+ [cytosol] + Phosphate [cytosol] + Phosphatidylethanolamine (dihexadecanoyl, n-C16:0) [periplasm] | several | - | WP_073785513.1 or WP_073793570.1 or WP_079184536.1 or WP_079184678.1 | -
Phosphatidylethanolamine transport via ABC system (n-C16:1, periplasm) | ATP [cytosol] + H2O [cytosol] + Phosphatidylethanolamine (dihexadec-9enoyl, n-C16:1) [cytosol] => ADP [cytosol] + H+ [cytosol] + Phosphate [cytosol] + Phosphatidylethanolamine (dihexadec-9enoyl, n-C16:1) [periplasm] | several | - | WP_073785513.1 or WP_073793570.1 or WP_079184536.1 or WP_079184678.1 | -
Phosphatidylethanolamine transport via ABC system (n-C18:0, periplasm) | ATP [cytosol] + H2O [cytosol] + Phosphatidylethanolamine (dioctadecanoyl, n-C18:0) [cytosol] => ADP [cytosol] + H+ [cytosol] + Phosphate [cytosol] + Phosphatidylethanolamine (dioctadecanoyl, n-C18:0) [periplasm] | several | - | WP_073785513.1 or WP_073793570.1 or WP_079184536.1 or WP_079184678.1 | -
Phosphatidylethanolamine transport via ABC system (n-C18:1, periplasm) | ATP [cytosol] + H2O [cytosol] + Phosphatidylethanolamine (dioctadec-11-enoyl, n-C18:1) [cytosol] => ADP [cytosol] + H+ [cytosol] + Phosphate [cytosol] + Phosphatidylethanolamine (dioctadec-11-enoyl, n-C18:1) [periplasm] | several | - | WP_073785513.1 or WP_073793570.1 or WP_079184536.1 or WP_079184678.1 | -
Phosphatidylglycerol transport via ABC system (n-C12:0, periplasm) | ATP [cytosol] + H2O [cytosol] + Phosphatidylglycerol (didodecanoyl, n-C12:0) [cytosol] => ADP [cytosol] + H+ [cytosol] + Phosphate [cytosol] + Phosphatidylglycerol (didodecanoyl, n-C12:0) [periplasm] | several | - | WP_073785513.1 or WP_073793570.1 or WP_079184536.1 | -
Phosphatidylglycerol transport via ABC system (n-C14:0, periplasm) | ATP [cytosol] + H2O [cytosol] + Phosphatidylglycerol (ditetradecanoyl, n-C14:0) [cytosol] => ADP [cytosol] + H+ [cytosol] + Phosphate [cytosol] + Phosphatidylglycerol (ditetradecanoyl, n-C14:0) [periplasm] | several | - | WP_073785513.1 or WP_073793570.1 or WP_079184536.1 | -
Phosphatidylglycerol transport via ABC system (n-C14:1, periplasm) | ATP [cytosol] + H2O [cytosol] + Phosphatidylglycerol (ditetradec-7-enoyl, n-C14:1) [cytosol] => ADP [cytosol] + H+ [cytosol] + Phosphate [cytosol] + Phosphatidylglycerol (ditetradec-7-enoyl, n-C14:1) [periplasm] | several | - | WP_073785513.1 or WP_073793570.1 or WP_079184536.1 | -
Phosphatidylglycerol transport via ABC system (n-C16:0, periplasm) | ATP [cytosol] + H2O [cytosol] + Phosphatidylglycerol (dihexadecanoyl, n-C16:0) [cytosol] => ADP [cytosol] + H+ [cytosol] + Phosphate [cytosol] + Phosphatidylglycerol (dihexadecanoyl, n-C16:0) [periplasm] | several | - | WP_073785513.1 or WP_073793570.1 or WP_079184536.1 | -
Phosphatidylglycerol transport via ABC system (n-C16:1, periplasm) | ATP [cytosol] + H2O [cytosol] + Phosphatidylglycerol (dihexadec-9-enoyl, n-C16:1) [cytosol] => ADP [cytosol] + H+ [cytosol] + Phosphate [cytosol] + Phosphatidylglycerol (dihexadec-9-enoyl, n-C16:1) [periplasm] | several | - | WP_073785513.1 or WP_073793570.1 or WP_079184536.1 | -
Phosphatidylglycerol transport via ABC system (n-C18:0, periplasm) | ATP [cytosol] + H2O [cytosol] + Phosphatidylglycerol (dioctadecanoyl, n-C18:0) [cytosol] => ADP [cytosol] + H+ [cytosol] + Phosphate [cytosol] + Phosphatidylglycerol (dioctadecanoyl, n-C18:0) [periplasm] | several | - | WP_073785513.1 or WP_073793570.1 or WP_079184536.1 | -
Phosphatidylglycerol transport via ABC system (n-C18:1, periplasm) | ATP [cytosol] + H2O [cytosol] + Phosphatidylglycerol (dioctadec-11-enoyl, n-C18:1) [cytosol] => ADP [cytosol] + H+ [cytosol] + Phosphate [cytosol] + Phosphatidylglycerol (dioctadec-11-enoyl, n-C18:1) [periplasm] | several | - | WP_073785513.1 or WP_073793570.1 or WP_079184536.1 | -
Phosphatidylglycerophosphate transport via ABC system (n-C16:0, periplasm) | ATP [cytosol] + H2O [cytosol] + Phosphatidylglycerophosphate (dihexadecanoyl, n-C16:0) [cytosol] => ADP [cytosol] + H+ [cytosol] + Phosphate [cytosol] + Phosphatidylglycerophosphate (dihexadecanoyl, n-C16:0) [periplasm] | several | - | WP_073785513.1 or WP_073793570.1 or WP_079184536.1 or WP_079184678.1 | -
Phosphatidylglycerophosphate transport via ABC system (n-C16:1, periplasm) | ATP [cytosol] + H2O [cytosol] + Phosphatidylglycerophosphate (dihexadec-9-enoyl, n-C16:1) [cytosol] => ADP [cytosol] + H+ [cytosol] + Phosphate [cytosol] + Phosphatidylglycerophosphate (dihexadec-9-enoyl, n-C16:1) [periplasm] | several | - | WP_073785513.1 or WP_073793570.1 or WP_079184536.1 or WP_079184678.1 | -
Phosphatidylglycerophosphate transport via ABC system (n-C18:1, periplasm) | ATP [cytosol] + H2O [cytosol] + Phosphatidylglycerophosphate (dioctadec-11-enoyl, n-C18:1) [cytosol] => ADP [cytosol] + H+ [cytosol] + Phosphate [cytosol] + Phosphatidylglycerophosphate (dioctadec-11-enoyl, n-C18:1) [periplasm] | several | - | WP_073785513.1 or WP_073793570.1 or WP_079184536.1 or WP_079184678.1 | -
Protoheme transport via ABC system (periplasm) | ATP [cytosol] + H2O [cytosol] + Protoheme [cytosol] => ADP [cytosol] + H+ [cytosol] + Phosphate [cytosol] + Protoheme [periplasm] | several | 3.6.3.41 | - | -
L-phenylalanine reversible transport via proton symport (periplasm) | H+ [periplasm] + L-Phenylalanine [periplasm] <=> H+ [cytosol] + L-Phenylalanine [cytosol] | several | - | OG711_RS36565 [WP_073788454_1] | -
Inorganic diphosphatase (one proton translocation) (periplasm) | H2O [cytosol] + Diphosphate [cytosol] => 2 Phosphate [cytosol] + H+ [periplasm] | several | 3.6.1.1 | WP_073795387.1 | -
H+/Propionate symporter (periplasm) | H+ [periplasm] + Propionate (n-C3:0) [periplasm] => H+ [cytosol] + Propionate (n-C3:0) [cytosol] | several | - | - | -
L-proline transport via ABC system (periplasm) | ATP [cytosol] + H2O [cytosol] + L-Proline [periplasm] => ADP [cytosol] + H+ [cytosol] + Phosphate [cytosol] + L-Proline [cytosol] | several | - | WP_073793949.1 and OG711_RS24940 [WP_073794453_1] and WP_079185099.1 | -
L-proline reversible transport via proton symport (periplasm) | H+ [periplasm] + L-Proline [periplasm] <=> H+ [cytosol] + L-Proline [cytosol] | several | - | OG711_RS36565 [WP_073788454_1] | -
L-Prolinylglycine (Pro-Gly) transport via ABC system (periplasm) | ATP [cytosol] + H2O [cytosol] + L-Prolinylglycine [periplasm] => ADP [cytosol] + H+ [cytosol] + Phosphate [cytosol] + L-Prolinylglycine [cytosol] | several | - | OG711_RS13695 [WP_073784590_1] and OG711_RS13665 [WP_073784602_1] and OG711_RS28495 [WP_073791485_1] and OG711_RS35570 [WP_079184663_1] and WP_079185018.1 | -
Putrescine transport via ABC system (periplasm) | ATP [cytosol] + H2O [cytosol] + Putrescine [periplasm] => ADP [cytosol] + H+ [cytosol] + Phosphate [cytosol] + Putrescine [cytosol] | several | 3.6.3.31 | WP_079185013.1 or (OG711_RS05890 [WP_073787094_1] and OG711_RS05895 [WP_073787096_1] and WP_073787816.1 and OG711_RS11060 [WP_073793354_1]) or (OG711_RS05890 [WP_073787094_1] and OG711_RS11115 [WP_073793345_1] and OG711_RS11060 [WP_073793354_1] and OG711_RS11055 [WP_073793355_1]) or (OG711_RS05890 [WP_073787094_1] and OG711_RS11060 [WP_073793354_1] and OG711_RS11055 [WP_073793355_1] and OG711_RS11065 [WP_073793429_1]) | -
Putrescine transport in via proton symport | H+ [periplasm] + Putrescine [periplasm] => H+ [cytosol] + Putrescine [cytosol] | several | - | WP_073784540.1 | -
P XYLtpp | P-methyltoluene [periplasm] <=> P-methyltoluene [cytosol] | several | - | - | -
D-ribose transport via ABC system (periplasm) | ATP [cytosol] + H2O [cytosol] + D-Ribose [periplasm] => ADP [cytosol] + H+ [cytosol] + Phosphate [cytosol] + D-Ribose [cytosol] | several | 3.6.3.17 | WP_073790341.1 | -
Salmochelin S4 transport via ABC system periplasm | ATP [cytosol] + H2O [cytosol] + Salmochelin-S4 [cytosol] => ADP [cytosol] + H+ [cytosol] + Phosphate [cytosol] + Salmochelin-S4 [periplasm] | several | - | WP_073794377.1 | -
Salicin transport via PEPPyr  periplasm | Phosphoenolpyruvate [cytosol] + Salicin [periplasm] => Pyruvate [cytosol] + Salicin 6-phosphate [cytosol] | several | - | - | -
Shikimate transport in via proton symport (periplasm) | H+ [periplasm] + Shikimate [periplasm] => H+ [cytosol] + Shikimate [cytosol] | several | - | WP_073786025.1 or WP_073788330.1 or WP_073788985.1 | -
Sulfoacetate transport via ABC system (periplasm) | ATP [cytosol] + H2O [cytosol] + Sulfoacetate [periplasm] => ADP [cytosol] + H+ [cytosol] + Phosphate [cytosol] + Sulfoacetate [cytosol] | several | - | OG711_RS09355 [WP_073789754_1] and WP_073789756.1 and OG711_RS09360 [WP_079184746_1] | -
D Tartrate facilitated transport periplasm | D-tartrate [periplasm] <=> D-tartrate [cytosol] | several | - | - | -
Taurine transport via ABC system (periplasm) | ATP [cytosol] + H2O [cytosol] + Taurine [periplasm] => ADP [cytosol] + H+ [cytosol] + Phosphate [cytosol] + Taurine [cytosol] | several | 3.6.3.36 | (OG711_RS35360 [WP_073788889_1] and OG711_RS35350 [WP_073788891_1] and WP_079184672.1) or (OG711_RS09355 [WP_073789754_1] and WP_073789756.1 and OG711_RS09360 [WP_079184746_1]) | -
Thymidine transport in via proton symport (periplasm) | H+ [periplasm] + Thymidine [periplasm] <=> H+ [cytosol] + Thymidine [cytosol] | several | - | - | -
L-tryptophan reversible transport via proton symport (periplasm) | H+ [periplasm] + L-Tryptophan [periplasm] <=> H+ [cytosol] + L-Tryptophan [cytosol] | several | - | OG711_RS36565 [WP_073788454_1] | -
L-tyrosine reversible transport via proton symport (periplasm) | H+ [periplasm] + L-Tyrosine [periplasm] <=> H+ [cytosol] + L-Tyrosine [cytosol] | several | - | OG711_RS36565 [WP_073788454_1] | -
UHBZ1t LPAREN pp RPAREN | H+ [periplasm] + 4-Hydroxybenzoate [periplasm] <=> 4-Hydroxybenzoate [cytosol] + H+ [cytosol] | several | - | WP_079185009.1 | -
Uracil transport in via proton symport (periplasm) | H+ [periplasm] + Uracil [periplasm] => H+ [cytosol] + Uracil [cytosol] | several | - | WP_073791852.1 | -
Urea transport via facilitate diffusion (periplasm) | Urea [periplasm] <=> Urea [cytosol] | several | - | OG711_RS03180 [WP_073786237_1] | -
Uridine transport in via proton symport (periplasm) | H+ [periplasm] + Uridine [periplasm] <=> H+ [cytosol] + Uridine [cytosol] | several | - | - | -
L-arabinose transport via proton symport (periplasm) | L-Arabinose [periplasm] + H+ [periplasm] <=> L-Arabinose [cytosol] + H+ [cytosol] | several | - | WP_073788147.1 or WP_079185009.1 | -
L-arabinose transport via proton antiport (periplasm) | L-Arabinose [cytosol] + H+ [periplasm] => H+ [cytosol] + L-Arabinose [periplasm] | several | - | WP_073787279.1 or WP_073793468.1 | -
Arsenate reversible transport via symport (periplasm) | H+ [periplasm] + Arsenate [periplasm] <=> Arsenate [cytosol] + H+ [cytosol] | several | - | OG711_RS21280 [WP_073796099_1] | -
Arsenate transporter via sodium antiport (periplasm) | Arsenate [cytosol] + Sodium [periplasm] => Sodium [cytosol] + Arsenate [periplasm] | several | - | WP_073782905.1 | -
D-arabinose transport via proton symport (periplasm) | H+ [periplasm] + D Arabinose [periplasm] => H+ [cytosol] + D Arabinose [cytosol] | several | - | WP_079185009.1 | -
D-arabinose transport via proton antiport (periplasm) | H+ [periplasm] + D Arabinose [cytosol] => H+ [cytosol] + D Arabinose [periplasm] | several | - | WP_073787279.1 or WP_073793468.1 or OG711_RS21355 [WP_073796072_1] | -
Glutathione export via ABC system (cytoplasm to periplasm) | ATP [cytosol] + Reduced glutathione [cytosol] + H2O [cytosol] => ADP [cytosol] + H+ [cytosol] + Phosphate [cytosol] + Reduced glutathione [periplasm] | several | - | OG711_RS12030 [WP_073793118_1] | -
Reduced glutathione via ABC system (periplasm) | ATP [cytosol] + H2O [cytosol] + Reduced glutathione [periplasm] => ADP [cytosol] + Reduced glutathione [cytosol] + H+ [cytosol] + Phosphate [cytosol] | several | - | (WP_073788288.1 and OG711_RS35180 [WP_073788949_1] and OG711_RS35170 [WP_073788954_1] and OG711_RS28490 [WP_073791488_1]) or (OG711_RS35170 [WP_073788954_1] and OG711_RS28505 [WP_073791483_1] and OG711_RS28490 [WP_073791488_1] and OG711_RS28485 [WP_073791491_1]) | -
L-lysine transport via ABC system (periplasm) | ATP [cytosol] + H2O [cytosol] + L-Lysine [periplasm] => ADP [cytosol] + H+ [cytosol] + L-Lysine [cytosol] + Phosphate [cytosol] | several | 3.6.3.21 | WP_073784853.1 and OG711_RS01090 [WP_079184909_1] | -
L-lysine transport out via proton antiport (cytoplasm to periplasm) | L-Lysine [cytosol] + H+ [periplasm] => H+ [cytosol] + L-Lysine [periplasm] | several | - | WP_073794698.1 | -
Melibiose transport in via symport (periplasm) | H+ [periplasm] + Melibiose [periplasm] => H+ [cytosol] + Melibiose [cytosol] | several | - | - | -
Melibiose transport in via antiport (periplasm) | Melibiose [cytosol] + H+ [periplasm] => H+ [cytosol] + Melibiose [periplasm] | several | - | WP_073787279.1 or WP_073793468.1 | -
Spermidine transport via ABC system (periplasm) | ATP [cytosol] + H2O [cytosol] + Spermidine [periplasm] => ADP [cytosol] + H+ [cytosol] + Phosphate [cytosol] + Spermidine [cytosol] | several | 3.6.3.31 | OG711_RS05890 [WP_073787094_1] and OG711_RS05895 [WP_073787096_1] and WP_073787816.1 and OG711_RS11060 [WP_073793354_1] | -
Spermidine transport out via proton antiport (periplasm) | Spermidine [cytosol] + H+ [periplasm] => H+ [cytosol] + Spermidine [periplasm] | several | - | OG711_RS30070 [WP_073790778_1] | -
L-threonine efflux transport via proton antiport (periplasm) | L-Threonine [cytosol] + H+ [periplasm] => H+ [cytosol] + L-Threonine [periplasm] | several | - | OG711_RS17145 [WP_079184401_1] | -
L-threonine reversible transport via proton symport (periplasm) | H+ [periplasm] + L-Threonine [periplasm] <=> H+ [cytosol] + L-Threonine [cytosol] | several | - | - | -